L-proline biosynthesis in Elstera litoralis

Class: Amino-acid biosynthesis. Proteins placed by automatic annotation (unreviewed entries).

Sub-pathway: L-glutamate 5-semialdehyde from L-glutamate
Step 2 of 2: glutamate-5-semialdehyde dehydrogenase (EC 1.2.1.41). Genes: proA (VZ95_07305, A0A0F3ITY8)
  L-glutamate 5-semialdehyde + phosphate + NADP(+) = L-glutamyl 5-phosphate + NADPH + H(+) [RHEA:19541]

Sub-pathway: L-proline from L-glutamate 5-semialdehyde
Step 1 of 1: pyrroline-5-carboxylate reductase (EC 1.5.1.2). Genes: proC (VZ95_12945, A0A0F3IR67)
  L-proline + NADP(+) = (S)-1-pyrroline-5-carboxylate + NADPH + 2 H(+) [RHEA:14109]
  L-proline + NAD(+) = (S)-1-pyrroline-5-carboxylate + NADH + 2 H(+) [RHEA:14105]
